One subsystem of AGORA2 Acinetobacter haemolyticus ATCC 19194, a genome-scale metabolic model of Acinetobacter haemolyticus ATCC 19194, version 2.01: 20 reactions and 30 genes.

1. O3-acetyl-L-serine:pyrazole 1-(2-amino-2-carboxyethyl)transferase
   O-Acetyl-L-serine + Pyrazole ⇌ Acetate + beta-Pyrazol-1-ylalanine + H+  (cytosol)
   Genes: kdsA [WP_004639225.1]

2. aspartate kinase, irreversible
   L-aspartate + ATP → 4-Phospho-L-aspartate + ADP  (cytosol)
   Genes: 707232.3.2880.peg

3. aspartate-semialdehyde dehydrogenase, EC 1.2.1.11
   L-Aspartate 4-semialdehyde + NADP+ + phosphate ⇌ 4-Phospho-L-aspartate + H+ + NADPH  (cytosol)
   Genes: 707232.3.2187_2.peg

4. choline dehydrogenase, EC 1.1.1.-, 1.1.1.1
   Choline + NAD+ → betaine aldehyde + H+ + NADH  (cytosol)
   Genes: HMPREF0015_RS05435 or mdh [WP_004638265.1] or DS737_RS03760 [WP_004640396.1] or HMPREF0015_RS00800 or WP_004638884.1 or WP_004637257.1 or HMPREF0015_RS12340 or HMPREF0015_RS07875

5. glycerate dehydrogenase, EC 1.1.1.29
   H+ + 3-hydroxypyruvate + NADH ⇌ D-glycerate + NAD+  (cytosol)
   Genes: HMPREF0015_RS11015 or HMPREF0015_RS11015 or HMPREF0015_RS11015

6. Glycerate dehydrogenase (NADP), EC 1.1.1.79, 1.1.1.81
   H+ + 3-hydroxypyruvate + NADPH ⇌ D-glycerate + NADP+  (cytosol)
   Genes: HMPREF0015_RS11015 or HMPREF0015_RS11015

7. homoserine dehydrogenase (NADH), EC 1.1.1.3
   L-homoserine + NAD+ ⇌ L-Aspartate 4-semialdehyde + H+ + NADH  (cytosol)
   Genes: 707232.3.2003.peg

8. homoserine dehydrogenase (NADPH), EC 1.1.1.3
   L-homoserine + NADP+ ⇌ L-Aspartate 4-semialdehyde + H+ + NADPH  (cytosol)
   Genes: 707232.3.2003.peg

9. homoserine kinase, EC 2.7.1.39
   ATP + L-homoserine → ADP + H+ + O-phosphonato-L-homoserine(2-)  (cytosol)
   Genes: 707232.3.1066_6.peg or 707232.3.1617_6.peg

10. Threonine Synthase, EC 4.2.3.1
   H2O + O-phosphonato-L-homoserine(2-) → phosphate + L-threonine  (cytosol)
   Genes: 707232.3.2002.peg

11. L-Threonine Deaminase, EC 4.3.1.19
   L-threonine → 2-Oxobutanoate + Ammonium  (cytosol)
   Genes: 707232.3.308_1.peg

12. O-carbamoyl-L-serine ammonia-lyase (decarboxylating; pyruvate-forming)
   H2O + H+ + O-Carbamoyl-L-serine ⇌ CO2 + 2 Ammonium + Pyruvate  (cytosol)
   Genes: WP_004639452.1

13. 3-Phospho-D-glycerateNAD+ 2-oxidoreductase, EC 1.1.1.95
   3-Phospho-D-glycerate + NAD+ ⇌ 3-phosphonatooxypyruvate(3-) + H+ + NADH  (cytosol)
   Genes: 707232.3.1465.peg

14. Phosphoserine Transaminase, EC 2.6.1.52
   3-phosphonatooxypyruvate(3-) + L-glutamate → 2-Oxoglutarate + O-Phospho-L-serine  (cytosol)
   Genes: 707232.3.872_2.peg

15. Phosphoserine Phosphatase (L-Serine), EC 3.1.3.3
   H2O + O-Phospho-L-serine → phosphate + L-serine  (cytosol)
   Genes: 707232.3.1270_4.peg or 707232.3.2173_4.peg or 707232.3.777_4.peg

16. Glycine Hydroxymethyltransferase, Reversible, EC 2.1.2.1
   L-serine + 5,6,7,8-Tetrahydrofolate ⇌ Glycine + H2O + 5,10-Methylenetetrahydrofolate  (cytosol)
   Genes: 707232.3.2971.peg

17. glycine-cleavage complex, EC 1.4.4.2
   Glycine + H+ + Lipoylprotein → S-Aminomethyldihydrolipoylprotein + CO2  (cytosol)
   Genes: HMPREF0015_RS12160

18. glycine cleavage complex, EC 2.1.2.10
   S-Aminomethyldihydrolipoylprotein + 5,6,7,8-Tetrahydrofolate → Dihydrolipolprotein + 5,10-Methylenetetrahydrofolate + Ammonium  (cytosol)
   Genes: (HMPREF0015_RS07785 and unknown gene) or (WP_004640126.1 or HMPREF0015_RS11695)

19. glycine-cleavage complex, EC 1.8.1.4
   Dihydrolipolprotein + NAD+ → H+ + Lipoylprotein + NADH  (cytosol)
   Genes: (HMPREF0015_RS12160 and HMPREF0015_RS07785) or (unknown gene and HMPREF0015_RS07785 and unknown gene)

20. d_Serine deaminase, EC 4.3.1.18
   D-serine → Ammonium + Pyruvate  (cytosol)
   Genes: HMPREF0015_RS07980 or WP_004638930.1

Subsystem: Glycine, serine, alanine, and threonine metabolism